L-cysteine biosynthesis in Dyadobacter jejuensis

Class: Amino-acid biosynthesis. Proteins placed by automatic annotation (unreviewed entries).

Sub-pathway: L-cysteine from L-serine
Step 2 of 2: cysteine synthase (EC 2.5.1.47). Genes: CLV98_10611 (A0A316AIS5)
  O-acetyl-L-serine + hydrogen sulfide = L-cysteine + acetate [RHEA:14829]
